67829.4 (emmamglass/ProbioticsAndWomensHealth): Streptomycin biosynthesis
Organism: Citrobacter murliniae
8 reactions and 22 genes.
The model file names no subsystems; reactions are grouped by the subsystem or pathway that their identifiers have in BiGG, VMH, KEGG or MetaCyc, so a group may be only a fragment of its pathway.
Identifiers like flm:MY04_1175 are KEGG genes, often of other species, which seem to stand in for this genome's matching genes.

- Glucose-1-phosphate + TTP <-> dTDPglucose + PPi in the cytosol. Dttp:Alpha-D-Glucose-1-Phosphate Thymidylyltransferase (EC 2.7.7.24), encoded by flm:MY04_1175 or kie:NCTC12125_00621.
- dTDPglucose -> dTDP-4-oxo-6-deoxy-D-glucose + H2O in the cytosol. Dtdp-Glucose 4,6-Dehydratase (EC 4.2.1.46), encoded by srub:C2R22_13505 or hma:rrnAC2178 or cie:AN232_13695.
- dTDP-4-oxo-6-deoxy-D-glucose <-> dTDP-4-oxo-L-rhamnose in the cytosol. dTDP-4-dehydro-6-deoxy-D-glucose 3,5-epimerase (EC 5.1.3.13), encoded by cnt:JT31_20465.
- dTDP-4-oxo-L-rhamnose + NADPH + H+ <-> dTDP-rhamnose + NADP in the cytosol. Dtdp-4-Dehydrorhamnose Reductase (EC 1.1.1.133), encoded by kie:NCTC12125_00620.
- ATP + D-Glucose <-> D-glucose-6-phosphate + ADP + H+ in the cytosol. Hexokinase (EC 2.7.1.1, 2.7.1.2), encoded by jag:GJA_2998 or plw:D5F53_09795 or hhl:Halha_2127 or aon:DEH84_11885 or toc:Toce_1809 or bcai:K788_0008483 or myl:C3E77_01360 or eae:EAE_16135 or ctae:BGI42_13550 or cbra:A6J81_24400 or rdp:RD2015_3675 or caba:SBC2_11180.
- Streptomycin + ATP <-> Streptomycin 6-phosphate + ADP + H+ in the cytosol. ATP:streptomycin 6-phosphotransferase (EC 2.7.1.72), encoded by cyo:CD187_12575.
- Inositol 3-phosphate + H2O -> Phosphate + L-Inositol in the cytosol. Myo-Inositol-1(Or 4)-Monophosphatase (EC 3.1.3.25), encoded by cwe:CO701_05235.
- NAD + L-Inositol <-> 2-Inosose + NADH + H+ in the cytosol. myo-Inositol:NAD+ 2-oxidoreductase (EC 1.1.1.18), encoded by phy:AJ81_08215.

Genes: flm:MY04_1175, kie:NCTC12125_00621, jag:GJA_2998, plw:D5F53_09795, hhl:Halha_2127, aon:DEH84_11885, toc:Toce_1809, bcai:K788_0008483, myl:C3E77_01360, eae:EAE_16135, ctae:BGI42_13550, cbra:A6J81_24400, rdp:RD2015_3675, caba:SBC2_11180, srub:C2R22_13505, hma:rrnAC2178, cie:AN232_13695, cyo:CD187_12575, kie:NCTC12125_00620, phy:AJ81_08215, cwe:CO701_05235, cnt:JT31_20465